# ATP-dependent chromatin remodeling - Brugia malayi (filaria)
KEGG pathway bmy03082
Organism: Brugia malayi (filaria) (Eukaryotes > Animals > other Ecdysozoa > Nematodes)
Derived from the reference map by orthology, which does not show that the pathway is active here.
Only part of this genome's gene assignments is listed here.
Class: Genetic Information Processing > Chromosome

## Genes
  Bm9124 (BM_BM9124): DNA polymerase epsilon p17 subunit, putative [K02326; EC 2.7.7.7]
  Bm9269 (BM_BM9269): DNA polymerase epsilon p17 subunit, putative [K02326; EC 2.7.7.7]
  Bma-ruvb-1 (BM_BM13924): RuvB-like 1, putative [K04499; EC 5.6.2.4]
  Bma-ubh-4 (BM_BM2069): ubiquitin C-terminal hydrolase UCH-L5, putative [K05610; EC 3.4.19.12]
  Bm5086 (BM_BM5086): actin beta/gamma 1 [K05692]
  Bma-act-5 (BM_BM5544): actin beta/gamma 1 [K05692]
  Bm8524 (BM_BM8524): actin beta/gamma 1 [K05692]
  Bm9237 (BM_BM9237): actin beta/gamma 1 [K05692]
  Bm9238 (BM_BM9238): actin beta/gamma 1 [K05692]
  Bma-hda-1 (BM_BM13833): Histone deacetylase 1, putative [K06067; EC 3.5.1.98]
  Bma-hda-3 (BM_BM8923): histone deacetylase 1 (HD1), putative [K06067; EC 3.5.1.98]
  Bma-trr-1 (BM_BM2810): transformation/transcription domain-associated protein [K08874]
  Bm13685 (BM_BM13685): histone-binding protein RBBP4 [K10752]
  Bm2877 (BM_BM2877): histone H2A [K11251]
  Bma-htz-1 (BM_BM5298): histone H2A [K11251]
  Bm7650 (BM_BM7650): histone H2A [K11251]
  Bma-mys-1 (BM_BM8548): histone acetyltransferase HTATIP [K11304; EC 2.3.1.48]
  Bma-ing-3 (BM_BM10083): inhibitor of growth protein 3 [K11319]
  Bm4595 (BM_BM4595): bromodomain-containing protein 8 [K11321]
  Bm7288 (BM_BM7288): enhancer of polycomb-like protein [K11322]
  Bma-ekl-4 (BM_BM7238): DNA methyltransferase 1-associated protein 1 [K11324]
  Bma-ruvb-2 (BM_BM13966): RuvB-like protein 2 [K11338; EC 5.6.2.3]
  Bma-mrg-1.2 (BM_BM6380): mortality factor 4-like protein 1 [K11339]
  Bma-gfl-1.1 (BM_BM14018): YEATS domain-containing protein 4 [K11341]
  Bm1687 (BM_BM1687): chromatin modification-related protein EAF6 [K11344]
  Bma-mbd-2 (BM_BM10749): methyl-CpG-binding domain protein 2 [K11590]
  Bm3633 (BM_BM3633): chromodomain-helicase-DNA-binding protein 4 [K11643; EC 5.6.2.-]
  Bm14765 (BM_BM14765): SWI/SNF-related matrix-associated actin-dependent regulator of chromatin subfamily A member 2/4 [K11647; EC 5.6.2.-]
  Bma-snfc-5 (BM_BM5280): SWI/SNF-related matrix-associated actin-dependent regulator of chromatin subfamily B member 1 [K11648]
  Bma-swsn-1 (BM_BM7304): SWI/SNF-related matrix-associated actin-dependent regulator of chromatin subfamily C [K11649]
  Bm7635 (BM_BM7635): SWI/SNF-related matrix-associated actin-dependent regulator of chromatin subfamily D [K11650]
  Bma-swsn-6 (BM_BM13751): actin-like protein 6B [K11652]
  Bma-isw-1 (BM_BM3885): SWI/SNF-related matrix-associated actin-dependent regulator of chromatin subfamily A member 5 [K11654; EC 5.6.2.-]
  Bma-athp-2 (BM_BM4661): bromodomain adjacent to zinc finger domain protein 1A [K11655]
  Bm8859 (BM_BM8859): chromatin accessibility complex protein 1 [K11656]
  Bma-ssl-1 (BM_BM7295): helicase SRCAP/SWR1 [K11661; EC 5.6.2.-]
  Bma-arp-6 (BM_BM2068): actin-related protein 6 [K11662]
  Bma-zhit-1 (BM_BM17080): zinc finger HIT domain-containing protein 1 [K11663]
  Bm2266 (BM_BM2266): vacuolar protein sorting-associated protein 72 [K11664]
  Bma-mcrs-1 (BM_BM4685): microspherule protein 1 [K11674]
  Bma-swsn-9 (BM_BM1898): bromodomain-containing protein 7 [K11723]
  Bma-pyp-1 (BM_BM13876): nucleosome-remodeling factor 38 kDa subunit [K11726; EC 3.6.1.1]
  Bm2393 (BM_BM2393): protein polybromo-1 [K11757]
  Bma-dpff-1 (BM_BM2457): Zinc finger, C2H2 type family protein [K13196]
  Bma-phf-10 (BM_BM8215): BRG1-associated factor 45A [K22197]
  Bma-dcp-66 (BM_BM2395): transcriptional repressor p66 [K23194]
  Bma-bcl-7 (BM_BM2453): B-cell CLL/lymphoma 7 protein [K25605]
  Bma-baz-2 (BM_BM3642): bromodomain adjacent to zinc finger domain protein 2B [K26167]
